Acidovorax sp. HDW3

Carbohydrate-active enzymes of this genome, by CAZy family (locus or protein name [GenBank protein]).
Taxonomy ID: 2714923
Lineage: cellular organisms; Bacteria; Pseudomonadati; Pseudomonadota; Betaproteobacteria; Burkholderiales; Comamonadaceae; Acidovorax; unclassified Acidovorax
Glycoside Hydrolases (GH) in 14 proteins; GlycosylTransferases (GT) in 24 proteins; Carbohydrate Esterases (CE) in 2 proteins; Carbohydrate-Binding Modules (CBM) in 4 proteins

GH3
  G7045_09815 (NagZ) [QIL44534.1]
GH23
  G7045_01880 [QIL43112.1]
  G7045_04070 [QIL43513.1]
  G7045_01545 [QIL43049.1]
GH23+CBM50+CBM50
  G7045_05410 [QIL43744.1]
GH24
  G7045_10480 [QIL44655.1]
GH73
  G7045_13035 (FlgJ) [QIL45111.1]
GH88
  G7045_08350 [QIL44272.1]
GH102
  G7045_00160 [QIL42790.1]
GH103
  G7045_07470 [QIL44119.1]
  G7045_08850 (MltB) [QIL44357.1]
GH135
  G7045_11875 [QIL44908.1]
GH166+CE21
  G7045_11840 [QIL44902.1]
GHnc
  G7045_04960 (MltG) [QIL43665.1]
GT2
  G7045_01400 [QIL43022.1]
  G7045_09575 [QIL45515.1]
  G7045_13830 [QIL45574.1]
  G7045_13835 [QIL45255.1]
  G7045_01435 [QIL45412.1]
GT4
  G7045_00390 [QIL42834.1]
  G7045_05960 [QIL45465.1]
  G7045_05955 [QIL43841.1]
  G7045_05940 [QIL43838.1]
  G7045_00405 [QIL42837.1]
  G7045_05945 [QIL43839.1]
  G7045_05950 [QIL43840.1]
  G7045_11865 [QIL44906.1]
GT19
  G7045_04185 (LpxB) [QIL43534.1]
GT28
  G7045_11365 (MurG) [QIL44815.1]
GT30
  G7045_06605 [QIL45474.1]
GT41
  G7045_12895 [QIL45087.1]
GT51
  G7045_09995 (PbpC) [QIL45520.1]
  G7045_01635 [QIL43067.1]
  G7045_11290 (MtgA) [QIL44800.1]
GT104
  G7045_07790 (EarP) [QIL44173.1]
GT119
  G7045_11370 (FtsW) [QIL45539.1]
  G7045_11265 (RodA) [QIL44795.1]
GT121
  G7045_13840 [QIL45256.1]
CE11
  G7045_11335 [QIL44809.1]
CBM50
  G7045_00190 [QIL42796.1]
  G7045_03680 [QIL43446.1]
CBMnc
  G7045_08895 [QIL44366.1]